Photosynthesis > photophosphorylation > photosystem I > LHC-I complex > component LHCa5
Asparagus officinalis, MapMan bin assignment (PLAZA 5.0)

Identifier: 1.1.4.1.5
Parent bin: Photosynthesis > photophosphorylation > photosystem I > LHC-I complex

Genes assigned to this bin (1):
- evm.TU.AsparagusV1_06.1834.V1.1
